DNA replication - Kaistella sp. 97-N-M2
KEGG pathway kaq03030
Organism: Kaistella sp. 97-N-M2 (Prokaryotes > Bacteria > Bacteroidota > Kaistella)
The steps and any description are KEGG's general ones. This genome's genes are matched to them by orthology.
Only part of this genome's gene assignments is listed here.
Class: Genetic Information Processing > Replication and repair

A complex network of interacting proteins and enzymes is required for DNA replication. Generally, DNA replication follows a multistep enzymatic pathway. At the DNA replication fork, a DNA helicase (DnaB or MCM complex) precedes the DNA synthetic machinery and unwinds the duplex parental DNA in cooperation with the SSB or RPA. On the leading strand, replication occurs continuously in a 5 to 3 direction, whereas on the lagging strand, DNA replication occurs discontinuously by synthesis and joining of short Okazaki fragments. In prokaryotes, the leading strand replication apparatus consists of a DNA polymerase (pol III core), a sliding clamp (beta), and a clamp loader (gamma delta complex). The DNA primase (DnaG) is needed to form RNA primers. Normally, during replication of the lagging-strand DNA template, an RNA primer is removed either by an RNase H or by the 5 to 3 exonuclease activity of DNA pol I, and the DNA ligase joins the Okazaki fragments. In eukaryotes, three DNA polymerases (alpha, delta, and epsilon) have been identified. DNA primase forms a permanent complex with DNA polymerase alpha. PCNA and RFC function as a clamp and a clamp loader. FEN 1 and RNase H1 remove the RNA from the Okazaki fragments and DNA ligase I joins the DNA.

Genes:
  ligA (L0B70_13130): DNA ligase (NAD+) [K01972; EC 6.5.1.2]
  dnaB (L0B70_04625): replicative DNA helicase [K02314; EC 5.6.2.3]
  dnaG (L0B70_00195): DNA primase [K02316; EC 2.7.7.101]
  polA (L0B70_09775): DNA polymerase I [K02335; EC 2.7.7.7]
  dnaE (L0B70_13115): DNA polymerase III subunit alpha [K02337; EC 2.7.7.7]
  dnaN (L0B70_11190): DNA polymerase III subunit beta [K02338; EC 2.7.7.7]
  holA (L0B70_10585): DNA polymerase III subunit delta [K02340; EC 2.7.7.7]
  L0B70_10130: 3'-5' exonuclease [K02342; EC 2.7.7.7]
  dnaX (L0B70_13005): DNA polymerase III subunit gamma/tau [K02343; EC 2.7.7.7]
  ssb (L0B70_02175): single-strand DNA-binding protein [K03111]
  rnhA (L0B70_04630): ribonuclease HI [K03469; EC 3.1.26.4]
